# Riboflavin metabolism - Companilactobacillus alimentarius
KEGG pathway lali00740
Organism: Companilactobacillus alimentarius (Prokaryotes > Bacteria > Bacilli > Companilactobacillus)
Genes are placed on KEGG's reference pathway by orthology. The organism may not use every step.
Class: Metabolism > Metabolism of cofactors and vitamins

Riboflavin biosynthesis, plants and bacteria, GTP => riboflavin/FMN/FAD (module M00125, complete in this genome):
(1) GTP => 2,5-Diamino-6-(5-phospho-D-ribosylamino)pyrimidin-4(3H)-one. GTP + 4 H2O <=> Formate + 2,5-Diamino-6-(5-phospho-D-ribosylamino)pyrimidin-4(3H)-one + 2 Orthophosphate (R00425, EC 3.5.4.25). Catalysed by 3,4-dihydroxy 2-butanone 4-phosphate synthase / GTP cyclohydrolase II: LA20249_02100.
(2) 2,5-Diamino-6-(5-phospho-D-ribosylamino)pyrimidin-4(3H)-one => 5-Amino-6-(5'-phosphoribosylamino)uracil. 2,5-Diamino-6-(5-phospho-D-ribosylamino)pyrimidin-4(3H)-one + H2O <=> 5-Amino-6-(5'-phosphoribosylamino)uracil + Ammonia (R03459, EC 3.5.4.26). Catalysed by diaminohydroxyphosphoribosylaminopyrimidine deaminase / 5-amino-6-(5-phosphoribosylamino)uracil reductase: LA20249_02090.
(3) 5-Amino-6-(5'-phosphoribosylamino)uracil => 5-Amino-6-(5'-phospho-D-ribitylamino)uracil. 5-Amino-6-(5'-phospho-D-ribitylamino)uracil + NADP+ <=> 5-Amino-6-(5'-phosphoribosylamino)uracil + NADPH + H+ (R03458, EC 1.1.1.193). Catalysed by diaminohydroxyphosphoribosylaminopyrimidine deaminase / 5-amino-6-(5-phosphoribosylamino)uracil reductase: LA20249_02090.
(4) 5-Amino-6-(5'-phospho-D-ribitylamino)uracil => 5-Amino-6-(1-D-ribitylamino)uracil. 5-Amino-6-(5'-phospho-D-ribitylamino)uracil + H2O <=> 5-Amino-6-(1-D-ribitylamino)uracil + Orthophosphate (R07280, EC 3.1.3.104). Catalysed by FMN hydrolase / 5-amino-6-(5-phospho-D-ribitylamino)uracil phosphatase: LA20249_00720, LA20249_00960, LA20249_08940.
(5) New starting compound: D-Ribulose 5-phosphate => L-3,4-Dihydroxybutan-2-one 4-phosphate. D-Ribulose 5-phosphate <=> L-3,4-Dihydroxybutan-2-one 4-phosphate + Formate (R07281, EC 4.1.99.12). Catalysed by 3,4-dihydroxy 2-butanone 4-phosphate synthase / GTP cyclohydrolase II: LA20249_02100.
(6) 5-Amino-6-(1-D-ribitylamino)uracil + L-3,4-Dihydroxybutan-2-one 4-phosphate => 6,7-Dimethyl-8-(D-ribityl)lumazine. 5-Amino-6-(1-D-ribitylamino)uracil + L-3,4-Dihydroxybutan-2-one 4-phosphate <=> 6,7-Dimethyl-8-(D-ribityl)lumazine + 2 H2O + Orthophosphate (R04457, EC 2.5.1.78). Catalysed by 6,7-dimethyl-8-ribityllumazine synthase: LA20249_02105.
(7) 6,7-Dimethyl-8-(D-ribityl)lumazine => Riboflavin. 2 6,7-Dimethyl-8-(D-ribityl)lumazine <=> Riboflavin + 5-Amino-6-(1-D-ribitylamino)uracil (R00066, EC 2.5.1.9). Catalysed by riboflavin synthase: LA20249_02095.
(8) Riboflavin => FMN. ATP + Riboflavin <=> ADP + FMN (R00549, EC 2.7.1.26). Catalysed by riboflavin kinase / FMN adenylyltransferase: LA20249_03770.
(9) FMN => FAD. ATP + FMN <=> Diphosphate + FAD (R00161, EC 2.7.7.2). Catalysed by riboflavin kinase / FMN adenylyltransferase: LA20249_03770.

Further reactions:
2,5-Diamino-6-(5-phospho-D-ribosylamino)pyrimidin-4(3H)-one => 2,5-Diamino-6-(5-phospho-D-ribitylamino)pyrimidin-4(3H)-one. 2,5-Diamino-6-(5-phospho-D-ribosylamino)pyrimidin-4(3H)-one + NADH + H+ <=> 2,5-Diamino-6-(5-phospho-D-ribitylamino)pyrimidin-4(3H)-one + NAD+ (R09375, EC 1.1.1.302). Catalysed by 2,5-diamino-6-(ribosylamino)-4(3H)-pyrimidinone 5'-phosphate reductase: LA20249_09045.
2,5-Diamino-6-(5-phospho-D-ribosylamino)pyrimidin-4(3H)-one => 2,5-Diamino-6-(5-phospho-D-ribitylamino)pyrimidin-4(3H)-one. 2,5-Diamino-6-(5-phospho-D-ribosylamino)pyrimidin-4(3H)-one + NADPH + H+ <=> 2,5-Diamino-6-(5-phospho-D-ribitylamino)pyrimidin-4(3H)-one + NADP+ (R09376, EC 1.1.1.302). Catalysed by 2,5-diamino-6-(ribosylamino)-4(3H)-pyrimidinone 5'-phosphate reductase: LA20249_09045.
FMN => Riboflavin. FMN + H2O <=> Riboflavin + Orthophosphate (R00548, EC 3.1.3.102). Catalysed by FMN hydrolase / 5-amino-6-(5-phospho-D-ribitylamino)uracil phosphatase: LA20249_00720, LA20249_00960, LA20249_08940.
FMN => Reduced FMN. Reduced FMN + NADP+ <=> FMN + NADPH + H+ (R05706, EC 1.5.1.38). Catalysed by FMN reductase (NADPH): LA20249_01375.
Dimethylallyl diphosphate => Dimethylallyl phosphate. Dimethylallyl diphosphate + H2O <=> Dimethylallyl phosphate + Orthophosphate (R12896, EC 3.6.1.-). Catalysed by ADP-ribose diphosphatase: LA20249_01705.

Modules complete in this genome:
Riboflavin biosynthesis, plants and bacteria, GTP => riboflavin/FMN/FAD (M00125)
